Organism: Saccharum spontaneum
Source: MapMan bin assignment (PLAZA 5.0)

Genes assigned to this bin (4):
Sspon.07G0010220-1A Sspon.07G0010220-3C Sspon.07G0010220-2B Sspon.07G0010220-1P

MapMan bin: Protein modification > acetylation > NatB N-terminal acetylase complex > auxiliary component NAA25
Identifier: 18.2.2.2
Parent bin: Protein modification > acetylation > NatB N-terminal acetylase complex
